16bestgem Dictyota dichotoma MALE: phosphatidate metabolism, as a signaling molecule
Organism: Dictyota dichotoma
3 reactions and 20 genes.

- a 1-phosphatidyl-1D-myo-inositol 4,5-bisphosphate + H2O -> a 1,2-diacyl-sn-glycerol + D-myo-inositol (1,4,5)-trisphosphate + H+ in the cytosol. 1-phosphatidyl-1D-myo-inositol-4,5-bisphosphate inositoltrisphosphohydrolase, encoded by (D_dichotoma_M_contig623_17123_1 and D_dichotoma_M_contig850_19298_1 and D_dichotoma_M_contig1871_5624_1) or (D_dichotoma_M_contig1875_5635_1) or (D_dichotoma_M_contig228_7666_1) or (D_dichotoma_M_contig637_17310_1).
- ATP + a 1,2-diacyl-sn-glycerol -> H+ + a phosphatidate + ADP in the cytosol. 1,2-diacylglycerol kinase (ambiguous), encoded by (D_dichotoma_M_contig219_7271_1) or (D_dichotoma_M_contig219_7272_1) or (D_dichotoma_M_contig242_8287_1) or (D_dichotoma_M_contig2174_7211_1) or (D_dichotoma_M_contig2070_6658_1) or (D_dichotoma_M_contig844_19252_1) or (D_dichotoma_M_contig1607_4240_1) or (D_dichotoma_M_contig219_7271_1 and D_dichotoma_M_contig219_7272_1) or (D_dichotoma_M_contig2666_9187_1) or (D_dichotoma_M_contig714_18039_1) or (D_dichotoma_M_contig1290_2222_1 and D_dichotoma_M_contig1290_2223_1 and D_dichotoma_M_contig1549_3851_1).
- a 1,2-diacyl-sn-glycerol 3-diphosphate + H2O -> a phosphatidate + phosphate + H+ in the cytosol. 1,2-diacyl-sn-glycerol 3-phosphate phosphohydrolase, encoded by (D_dichotoma_M_contig370_12404_1) or (D_dichotoma_M_contig630_17229_1) or (D_dichotoma_M_contig630_17229_1 and D_dichotoma_M_contig370_12404_1).